Organism: Pseudomonas cavernae. Proteins placed by automatic annotation (unreviewed entries).

Sub-pathway: N(2)-acetyl-L-ornithine from L-glutamate
Step 1 of 4: amino-acid N-acetyltransferase (EC 2.3.1.1). Genes: argA (D3880_21205, A0A385Z655)
  L-glutamate + acetyl-CoA = N-acetyl-L-glutamate + CoA + H(+) [RHEA:24292]
Step 1 of 4: amino-acid N-acetyltransferase (EC 2.3.1.1); glutamate N-acetyltransferase (EC 2.3.1.35). Genes: argJ (D3880_18255, A0A385Z5W2)
  L-glutamate + acetyl-CoA = N-acetyl-L-glutamate + CoA + H(+) [RHEA:24292]
  N(2)-acetyl-L-ornithine + L-glutamate = N-acetyl-L-glutamate + L-ornithine [RHEA:15349]
Step 2 of 4: acetylglutamate kinase (EC 2.7.2.8). Genes: argB (D3880_21770, A0A385Z7W6)
  N-acetyl-L-glutamate + ATP = N-acetyl-L-glutamyl 5-phosphate + ADP [RHEA:14629]
Step 3 of 4: N-acetyl-gamma-glutamyl-phosphate reductase (EC 1.2.1.38). Genes: argC (D3880_02645, A0A385YWU6)
  N-acetyl-L-glutamate 5-semialdehyde + phosphate + NADP(+) = N-acetyl-L-glutamyl 5-phosphate + NADPH + H(+) [RHEA:21588]
Step 4 of 4: acetylornithine transaminase (EC 2.6.1.11). Genes: argD (D3880_07840, A0A385YZU5)
  N(2)-acetyl-L-ornithine + 2-oxoglutarate = N-acetyl-L-glutamate 5-semialdehyde + L-glutamate [RHEA:18049]

Sub-pathway: carbamoyl phosphate from bicarbonate
Step 1 of 1: carbamoyl-phosphate synthase (glutamine-hydrolyzing) (EC 6.3.5.5). Genes: carA (D3880_04200, A0A385Z247)
  hydrogencarbonate + L-glutamine + 2 ATP + H2O = carbamoyl phosphate + L-glutamate + 2 ADP + phosphate + 2 H(+) [RHEA:18633]
  L-glutamine + H2O = L-glutamate + NH4(+) [RHEA:15889]
Step 1 of 1: carbamoyl-phosphate synthase (glutamine-hydrolyzing) (EC 6.3.5.5); carbamoyl-phosphate synthase (ammonia) (EC 6.3.4.16). Genes: carB (D3880_04205, A0A385Z1B9)
  hydrogencarbonate + L-glutamine + 2 ATP + H2O = carbamoyl phosphate + L-glutamate + 2 ADP + phosphate + 2 H(+) [RHEA:18633]
  hydrogencarbonate + NH4(+) + 2 ATP = carbamoyl phosphate + 2 ADP + phosphate + 2 H(+) [RHEA:18029]

Sub-pathway: L-arginine from L-ornithine and carbamoyl phosphate
Step 2 of 3: argininosuccinate synthase (EC 6.3.4.5). Genes: argG (D3880_16475, A0A385Z514)
  L-citrulline + L-aspartate + ATP = 2-(N(omega)-L-arginino)succinate + AMP + diphosphate + H(+) [RHEA:10932]
Step 3 of 3: argininosuccinate lyase (EC 4.3.2.1). Genes: argH (D3880_21505, A0A385Z897)
  2-(N(omega)-L-arginino)succinate = fumarate + L-arginine [RHEA:24020]

Pathway: L-arginine biosynthesis (amino-acid biosynthesis) in Pseudomonas cavernae.
